Pathway: Folate biosynthesis - Microtus oregoni (creeping vole)
KEGG pathway morg00790
Organism: Microtus oregoni (creeping vole) (Eukaryotes > Animals > Mammals > Rodents)
Derived from the reference map by orthology, which does not show that the pathway is active here.
Class: Metabolism > Metabolism of cofactors and vitamins

Tetrahydrobiopterin biosynthesis, GTP => BH4 (module M00842, complete in this genome)
Step 1: GTP => Formamidopyrimidine nucleoside triphosphate. GTP + H2O <=> Formamidopyrimidine nucleoside triphosphate (R00428, EC 3.5.4.16). Catalysed by GTP cyclohydrolase IA: Gch1 (121435138).
Step 2: Formamidopyrimidine nucleoside triphosphate => 2,5-Diaminopyrimidine nucleoside triphosphate. Formamidopyrimidine nucleoside triphosphate + H2O <=> 2,5-Diaminopyrimidine nucleoside triphosphate + Formate (R05046, EC 3.5.4.16). Catalysed by GTP cyclohydrolase IA: Gch1.
Step 3: 2,5-Diaminopyrimidine nucleoside triphosphate <=> 2,5-Diamino-6-(5'-triphosphoryl-3',4'-trihydroxy-2'-oxopentyl)-amino-4-oxopyrimidine (R05048, EC 3.5.4.16). Catalysed by GTP cyclohydrolase IA: Gch1.
Step 4: 2,5-Diamino-6-(5'-triphosphoryl-3',4'-trihydroxy-2'-oxopentyl)-amino-4-oxopyrimidine => 7,8-Dihydroneopterin 3'-triphosphate. 7,8-Dihydroneopterin 3'-triphosphate + H2O <=> 2,5-Diamino-6-(5'-triphosphoryl-3',4'-trihydroxy-2'-oxopentyl)-amino-4-oxopyrimidine (R04639, EC 3.5.4.16). Catalysed by GTP cyclohydrolase IA: Gch1.
Step 5: 7,8-Dihydroneopterin 3'-triphosphate => 6-Pyruvoyltetrahydropterin. 7,8-Dihydroneopterin 3'-triphosphate <=> 6-Pyruvoyltetrahydropterin + Triphosphate (R04286, EC 4.2.3.12). Catalysed by 6-pyruvoyltetrahydropterin/6-carboxytetrahydropterin synthase: Pts (121438326).
Step 6: 6-Pyruvoyltetrahydropterin => Tetrahydrobiopterin. Tetrahydrobiopterin + 2 NADP+ <=> 6-Pyruvoyltetrahydropterin + 2 NADPH + 2 H+ (R08208, EC 1.1.1.153). Catalysed by sepiapterin reductase: 121437666, 121438004, 121439100.

Molybdenum cofactor biosynthesis, GTP => molybdenum cofactor (module M00880, complete in this genome)
Step 1: GTP => (8S)-3',8-Cyclo-7,8-dihydroguanosine 5'-triphosphate. GTP + S-Adenosyl-L-methionine + Reduced acceptor <=> (8S)-3',8-Cyclo-7,8-dihydroguanosine 5'-triphosphate + 5'-Deoxyadenosine + L-Methionine + Acceptor (R09394, EC 4.1.99.22). Catalysed by GTP 3',8-cyclase / cyclic pyranopterin monophosphate synthase: Mocs1 (121450534).
Step 2: (8S)-3',8-Cyclo-7,8-dihydroguanosine 5'-triphosphate => Precursor Z. (8S)-3',8-Cyclo-7,8-dihydroguanosine 5'-triphosphate + H2O <=> Precursor Z + Diphosphate (R11372, EC 4.6.1.17). Catalysed by GTP 3',8-cyclase / cyclic pyranopterin monophosphate synthase: Mocs1.
Step 3: Precursor Z => Molybdopterin. Precursor Z + 2 Thiocarboxy-[sulfur-carrier protein] <=> Molybdopterin + 2 Sulfur-carrier protein (R09395, EC 2.8.1.12). Catalysed by molybdopterin synthase catalytic subunit: Mocs2 (121455896).
Step 4: Molybdopterin => Adenylated molybdopterin. ATP + Molybdopterin <=> Diphosphate + Adenylated molybdopterin (R09726, EC 2.7.7.75). Catalysed by gephyrin: Gphn (121452185).
Step 5: Adenylated molybdopterin => Molybdoenzyme molybdenum cofactor. Adenylated molybdopterin + Molybdate <=> Molybdoenzyme molybdenum cofactor + AMP + H2O (R09735, EC 2.10.1.1). Catalysed by gephyrin: Gphn.

Tetrahydrofolate biosynthesis, GTP => THF (module M00126, partly present)
Step 1: GTP => Formamidopyrimidine nucleoside triphosphate. Reaction R00428 (Gch1), as in step 1 of module M00842.
Step 2: Formamidopyrimidine nucleoside triphosphate => 2,5-Diaminopyrimidine nucleoside triphosphate. Reaction R05046 (Gch1), as in step 2 of module M00842.
Step 3: 2,5-Diaminopyrimidine nucleoside triphosphate => 2,5-Diamino-6-(5'-triphosphoryl-3',4'-trihydroxy-2'-oxopentyl)-amino-4-oxopyrimidine. Reaction R05048 (Gch1), as in step 3 of module M00842.
Step 4: 2,5-Diamino-6-(5'-triphosphoryl-3',4'-trihydroxy-2'-oxopentyl)-amino-4-oxopyrimidine => 7,8-Dihydroneopterin 3'-triphosphate. Reaction R04639 (Gch1), as in step 4 of module M00842.
Step 5: 7,8-Dihydroneopterin 3'-triphosphate => Dihydroneopterin phosphate. Reaction R04638. No gene is listed for this step.
Step 6: Dihydroneopterin phosphate => 7,8-Dihydroneopterin. Reaction R04621. No gene is listed for this step.
Alternative to steps 5-6: 7,8-Dihydroneopterin 3'-triphosphate => 7,8-Dihydroneopterin. 7,8-Dihydroneopterin 3'-triphosphate + 3 H2O <=> 7,8-Dihydroneopterin + 3 Orthophosphate (R04620, EC 3.1.3.1). Catalysed by alkaline phosphatase: 121446913, 121446914, 121447122, 121447284, Alpl (121448213).
Step 7: 7,8-Dihydroneopterin => 6-(Hydroxymethyl)-7,8-dihydropterin. Reaction R03504. No gene is listed for this step.
Step 8: 6-(Hydroxymethyl)-7,8-dihydropterin => 6-Hydroxymethyl-7,8-dihydropterin diphosphate. Reaction R03503. No gene is listed for this step.
Step 9: From the product of step 7: 6-(Hydroxymethyl)-7,8-dihydropterin => Dihydropteroate. Reaction R03066. No gene is listed for this step.
Step 10: From the product of step 8: 6-Hydroxymethyl-7,8-dihydropterin diphosphate => Dihydropteroate. Reaction R03067. No gene is listed for this step.
Step 11: Dihydropteroate => Dihydrofolate. ATP + Dihydropteroate + L-Glutamate <=> ADP + Orthophosphate + Dihydrofolate (R02237, EC 6.3.2.17). Catalysed by folylpolyglutamate synthase: Fpgs (121463058).
Step 12: Dihydrofolate <=> Tetrahydrofolate. Tetrahydrofolate + NAD+ <=> Dihydrofolate + NADH + H+ (R00936, EC 1.5.1.3). Catalysed by dihydrofolate reductase: Dhfr (121455741). Alternatively: Tetrahydrofolate + NADP+ <=> Dihydrofolate + NADPH + H+ (R00939, EC 1.5.1.3). Catalysed by dihydrofolate reductase: Dhfr.

Further reactions
7,8-Dihydroneopterin 3'-triphosphate => 6-Carboxy-5,6,7,8-tetrahydropterin. 7,8-Dihydroneopterin 3'-triphosphate + H2O <=> 6-Carboxy-5,6,7,8-tetrahydropterin + Acetaldehyde + Triphosphate (R09959, EC 4.1.2.50). Catalysed by 6-pyruvoyltetrahydropterin/6-carboxytetrahydropterin synthase: Pts.
Dihydrofolate <=> Folate. Dihydrofolate + NAD+ <=> Folate + NADH + H+ (R02235, EC 1.5.1.3). Catalysed by dihydrofolate reductase: Dhfr.
Folate => Tetrahydrofolate. Tetrahydrofolate + 2 NAD+ <=> Folate + 2 NADH + 2 H+ (R00937, EC 1.5.1.3). Catalysed by dihydrofolate reductase: Dhfr.
Tetrahydrofolate <=> THF-L-glutamate. ATP + Tetrahydrofolate + L-Glutamate <=> ADP + Orthophosphate + THF-L-glutamate (R00942, EC 6.3.2.17). Catalysed by folylpolyglutamate synthase: Fpgs.
Folate => Tetrahydrofolate. Tetrahydrofolate + 2 NADP+ <=> Folate + 2 NADPH + 2 H+ (R00940, EC 1.5.1.3). Catalysed by dihydrofolate reductase: Dhfr.
Dihydrofolate <=> Folate. Dihydrofolate + NADP+ <=> Folate + NADPH + H+ (R02236, EC 1.5.1.3). Catalysed by dihydrofolate reductase: Dhfr.
6-Pyruvoyltetrahydropterin => 6-Lactoyl-5,6,7,8-tetrahydropterin. 6-Lactoyl-5,6,7,8-tetrahydropterin + NADP+ <=> 6-Pyruvoyltetrahydropterin + NADPH + H+ (R04285, EC 1.1.1.184, 1.1.1.21). Catalysed by aldehyde reductase: 121434395, 121435526, 121450442, 121463349, 121463354, 121463520, 121463521, 121463522, 121463523; carbonyl reductase 1: 121461792, 121461815, 121461961.
6-Lactoyl-5,6,7,8-tetrahydropterin => Tetrahydrobiopterin. Tetrahydrobiopterin + NADP+ <=> 6-Lactoyl-5,6,7,8-tetrahydropterin + NADPH + H+ (R01813, EC 1.1.1.153). Catalysed by sepiapterin reductase: 121437666, 121438004, 121439100.
Tetrahydrobiopterin => 4a-Hydroxytetrahydrobiopterin. L-Phenylalanine + Tetrahydrobiopterin + Oxygen <=> L-Tyrosine + 4a-Hydroxytetrahydrobiopterin (R07211, EC 1.14.16.1). Catalysed by phenylalanine-4-hydroxylase: Pah (121460508).
4a-Hydroxytetrahydrobiopterin => Dihydrobiopterin. 4a-Hydroxytetrahydrobiopterin <=> Dihydrobiopterin + H2O (R04734, EC 4.2.1.96). Catalysed by 4a-hydroxytetrahydrobiopterin dehydratase: Pcbd1 (121450857), Pcbd2 (121453493).
Dihydrobiopterin <=> Tetrahydrobiopterin. Dihydrobiopterin + NADH + H+ <=> Tetrahydrobiopterin + NAD+ (R01793, EC 1.5.1.34). Catalysed by dihydropteridine reductase: Qdpr (121436598).
Tetrahydrobiopterin => 4a-Hydroxytetrahydrobiopterin. L-Tyrosine + Tetrahydrobiopterin + Oxygen <=> 3,4-Dihydroxy-L-phenylalanine + 4a-Hydroxytetrahydrobiopterin (R07212, EC 1.14.16.2). Catalysed by tyrosine 3-monooxygenase: Th (121457807).
Tetrahydrobiopterin => 4a-Hydroxytetrahydrobiopterin. L-Tryptophan + Tetrahydrobiopterin + Oxygen <=> 5-Hydroxy-L-tryptophan + 4a-Hydroxytetrahydrobiopterin (R07213, EC 1.14.16.4). Catalysed by tryptophan 5-monooxygenase: Tph1 (121435671), Tph2 (121460400).
Dihydrobiopterin <=> Tetrahydrobiopterin. Dihydrobiopterin + NADPH + H+ <=> Tetrahydrobiopterin + NADP+ (R01794, EC 1.5.1.34). Catalysed by dihydropteridine reductase: Qdpr.
7,8-Dihydrobiopterin => Tetrahydrobiopterin. Tetrahydrobiopterin + NADP+ <=> 7,8-Dihydrobiopterin + NADPH + H+ (R11765, EC 1.5.1.3). Catalysed by dihydrofolate reductase: Dhfr.
Sepiapterin => 7,8-Dihydrobiopterin. 7,8-Dihydrobiopterin + NADP+ <=> Sepiapterin + NADPH + H+ (R02975, EC 1.1.1.153, 1.1.1.184). Catalysed by sepiapterin reductase: 121437666, 121438004, 121439100; carbonyl reductase 1: 121461792, 121461815, 121461961.
6-Pyruvoyltetrahydropterin => 6-(1'-Hydroxy-2'-oxopropyl)-tetrahydropterin. 6-(1'-Hydroxy-2'-oxopropyl)-tetrahydropterin + NADP+ <=> 6-Pyruvoyltetrahydropterin + NADPH + H+ (R11763, EC 1.1.1.153). Catalysed by sepiapterin reductase: 121437666, 121438004, 121439100.
6-(1'-Hydroxy-2'-oxopropyl)-tetrahydropterin => Tetrahydrobiopterin. Tetrahydrobiopterin + NADP+ <=> 6-(1'-Hydroxy-2'-oxopropyl)-tetrahydropterin + NADPH + H+ (R11764, EC 1.1.1.21). Catalysed by aldehyde reductase: 121434395, 121435526, 121450442, 121463349, 121463354, 121463520, 121463521, 121463522, 121463523.
THF-polyglutamate <=> THF-polyglutamate. ATP + THF-polyglutamate(n) + L-Glutamate <=> ADP + Orthophosphate + THF-polyglutamate(n+1) (R04241, EC 6.3.2.17). Catalysed by folylpolyglutamate synthase: Fpgs.
THF-polyglutamate => Tetrahydrofolate. THF-polyglutamate + (n-1) H2O <=> Tetrahydrofolate + (n-1) L-Glutamate (R04242, EC 3.4.19.9). Catalysed by gamma-glutamyl hydrolase: Ggh (121458343).

Modules complete in this genome
Tetrahydrobiopterin biosynthesis, GTP => BH4 (M00842)
Molybdenum cofactor biosynthesis, GTP => molybdenum cofactor (M00880)
